Organism: Salinomyces thailandicus. Proteins placed by automatic annotation (unreviewed entries).

Other members. Genes: B0A50_06373 (A0A4U0TR36), B0A50_02706 (A0A4U0U620)

Pathway: sphingolipid metabolism (lipid metabolism) in Salinomyces thailandicus.
